Peptidoglycan biosynthesis in Alpinimonas psychrophila

Class: Cell wall biogenesis. Proteins placed by automatic annotation (unreviewed entries).

Member: D-alanine--D-alanine ligase (EC 6.3.2.4). Genes: ddl (FB555_001085, A0A7W3JTQ7), ddl (FB555_001424, A0A7W3JU54)
  2 D-alanine + ATP = D-alanyl-D-alanine + ADP + phosphate + H(+) [RHEA:11224]
Member: UDP-N-acetylmuramate dehydrogenase (EC 1.3.1.98). Genes: murB (FB555_002030, A0A7W3JVB8)
  UDP-N-acetyl-alpha-D-muramate + NADP(+) = UDP-N-acetyl-3-O-(1-carboxyvinyl)-alpha-D-glucosamine + NADPH + H(+) [RHEA:12248]
Member: glutamate racemase (EC 5.1.1.3). Genes: murI (FB555_001154, A0A7W3JTP1)
  L-glutamate = D-glutamate [RHEA:12813]
Member: UDP-N-acetylmuramoyl-L-alanine--D-glutamate ligase (EC 6.3.2.9). Genes: murD (FB555_000429, A0A7W3JSC8)
  UDP-N-acetyl-alpha-D-muramoyl-L-alanine + D-glutamate + ATP = UDP-N-acetyl-alpha-D-muramoyl-L-alanyl-D-glutamate + ADP + phosphate + H(+) [RHEA:16429]
Member: UDP-N-acetylglucosamine 1-carboxyvinyltransferase (EC 2.5.1.7). Genes: murA (FB555_001088, A0A7W3PP13)
  phosphoenolpyruvate + UDP-N-acetyl-alpha-D-glucosamine = UDP-N-acetyl-3-O-(1-carboxyvinyl)-alpha-D-glucosamine + phosphate [RHEA:18681]
Member: UDP-N-acetylmuramate--L-alanine ligase (EC 6.3.2.8). Genes: murC (FB555_000432, A0A7W3PNL4)
  UDP-N-acetyl-alpha-D-muramate + L-alanine + ATP = UDP-N-acetyl-alpha-D-muramoyl-L-alanine + ADP + phosphate + H(+) [RHEA:23372]
Member: UDP-N-acetylmuramoyl-tripeptide--D-alanyl-D-alanine ligase (EC 6.3.2.10). Genes: murF (FB555_000427, A0A7W3JSE8)
  D-alanyl-D-alanine + UDP-N-acetyl-alpha-D-muramoyl-L-alanyl-gamma-D-glutamyl-meso-2,6-diaminopimelate + ATP = UDP-N-acetyl-alpha-D-muramoyl-L-alanyl-gamma-D-glutamyl-meso-2,6-diaminopimeloyl-D-alanyl-D-alanine + ADP + phosphate + H(+) [RHEA:28374]
Member: phospho-N-acetylmuramoyl-pentapeptide-transferase (EC 2.7.8.13). Genes: mraY (FB555_000428, A0A7W3JSI1)
  UDP-N-acetyl-alpha-D-muramoyl-L-alanyl-gamma-D-glutamyl-meso-2,6-diaminopimeloyl-D-alanyl-D-alanine + di-trans,octa-cis-undecaprenyl phosphate = di-trans,octa-cis-undecaprenyl diphospho-N-acetyl-alpha-D-muramoyl-L-alanyl-D-glutamyl-meso-2,6-diaminopimeloyl-D-alanyl-D-alanine + UMP [RHEA:28386]
Member: undecaprenyldiphospho-muramoylpentapeptide beta-N-acetylglucosaminyltransferase (EC 2.4.1.227). Genes: murG (FB555_000431, A0A7W3PNF6)
  di-trans,octa-cis-undecaprenyl diphospho-N-acetyl-alpha-D-muramoyl-L-alanyl-D-glutamyl-meso-2,6-diaminopimeloyl-D-alanyl-D-alanine + UDP-N-acetyl-alpha-D-glucosamine = di-trans,octa-cis-undecaprenyl diphospho-[N-acetyl-alpha-D-glucosaminyl-(1->4)]-N-acetyl-alpha-D-muramoyl-L-alanyl-D-glutamyl-meso-2,6-diaminopimeloyl-D-alanyl-D-alanine + UDP + H(+) [RHEA:31227]
Member: lipid II isoglutaminyl synthase (glutamine-hydrolyzing) (EC 6.3.5.13); glutaminase (EC 3.5.1.2). Genes: gatD (FB555_001696, A0A7W3JUT7)
  beta-D-GlcNAc-(1->4)-Mur2Ac(oyl-L-Ala-gamma-D-Glu-L-Lys-D-Ala-D-Ala)-di-trans,octa-cis-undecaprenyl diphosphate + L-glutamine + ATP + H2O = beta-D-GlcNAc-(1->4)-Mur2Ac(oyl-L-Ala-D-isoglutaminyl-L-Lys-D-Ala-D-Ala)-di-trans,octa-cis-undecaprenyl diphosphate + L-glutamate + ADP + phosphate + H(+) [RHEA:57928]
  L-glutamine + H2O = L-glutamate + NH4(+) [RHEA:15889]
Member: lipid II isoglutaminyl synthase (glutamine-hydrolyzing) (EC 6.3.5.13). Genes: murT (FB555_001697, A0A7W3JUM9)
  beta-D-GlcNAc-(1->4)-Mur2Ac(oyl-L-Ala-gamma-D-Glu-L-Lys-D-Ala-D-Ala)-di-trans,octa-cis-undecaprenyl diphosphate + L-glutamine + ATP + H2O = beta-D-GlcNAc-(1->4)-Mur2Ac(oyl-L-Ala-D-isoglutaminyl-L-Lys-D-Ala-D-Ala)-di-trans,octa-cis-undecaprenyl diphosphate + L-glutamate + ADP + phosphate + H(+) [RHEA:57928]
  beta-D-GlcNAc-(1->4)-Mur2Ac(oyl-L-Ala-gamma-D-O-P-Glu-L-Lys-D-Ala-D-Ala)-di-trans,octa-cis-undecaprenyl diphosphate + NH4(+) = beta-D-GlcNAc-(1->4)-Mur2Ac(oyl-L-Ala-D-isoglutaminyl-L-Lys-D-Ala-D-Ala)-di-trans,octa-cis-undecaprenyl diphosphate + phosphate + H(+) [RHEA:57932]
  beta-D-GlcNAc-(1->4)-Mur2Ac(oyl-L-Ala-gamma-D-Glu-L-Lys-D-Ala-D-Ala)-di-trans,octa-cis-undecaprenyl diphosphate + ATP = beta-D-GlcNAc-(1->4)-Mur2Ac(oyl-L-Ala-gamma-D-O-P-Glu-L-Lys-D-Ala-D-Ala)-di-trans,octa-cis-undecaprenyl diphosphate + ADP [RHEA:59488]
Other members. Genes: murE (FB555_000426, A0A7W3JSF1)
